Cyanoamino acid metabolism in Chryseobacterium manosquense
Subsystem of 2754694.3 (emmamglass/ProbioticsAndWomensHealth), a genome-scale metabolic model of Chryseobacterium manosquense. It holds 3 reactions and 3 genes.
The model file names no subsystems; reactions are grouped by the subsystem or pathway that their identifiers have in BiGG, VMH, KEGG or MetaCyc, so a group may be only a fragment of its pathway.
The model names genes by KEGG entries, such as cgn:OK18_14865. These are probably homologs, not this organism's own genes.

1. (5-Glutamyl)-peptide:amino-acid 5-glutamyltransferase, EC 2.3.2.2
   L-3-Cyanoalanine + L-Glutamate ⇌ gamma-Glutamyl-beta-cyanoalanine + H2O  (cytosol)
   Genes: cgn:OK18_14865 or roo:G5S37_31785

2. (R)-Prunasin beta-D-glucohydrolase, EC 3.2.1.118
   H2O + (R)-Prunasin ⇌ Mandelonitrile + ALPHA-D-GLUCOSE  (cytosol)
   Genes: lxy:O159_27230

3. amygdalin beta-glucosidase, EC 3.2.1.117
   (R)-Prunasin + ALPHA-D-GLUCOSE ⇌ (R)-Amygdalin + H2O  (cytosol)
   Genes: lxy:O159_27230